Organism: Ureibacillus massiliensis 4400831 = CIP 108448 = CCUG 49529. Proteins placed by automatic annotation (unreviewed entries).

Sub-pathway: 2,5-dioxopentanoate from D-glucarate
Step 2 of 2: 5-dehydro-4-deoxyglucarate dehydratase (EC 4.2.1.41). Genes: CD30_09250 (A0A0A3J593)
  5-dehydro-4-deoxy-D-glucarate + H(+) = 2,5-dioxopentanoate + CO2 + H2O [RHEA:24608]

Pathway: D-glucarate degradation (carbohydrate acid metabolism) in Ureibacillus massiliensis 4400831 = CIP 108448 = CCUG 49529.
